MapMan bin: Multi-process regulation > pyrophosphate homeostasis > plastidial pyrophosphatase
Species: Capsicum annuum
Database: MapMan bin assignment (PLAZA 5.0)
Identifier: 27.6.2
Parent bin: Multi-process regulation > pyrophosphate homeostasis

Genes assigned to this bin (1):
- CAN.G504.61
